Pathway: Sphingolipid metabolism - Lolium perenne (perennial ryegrass)
KEGG pathway lper00600
Organism: Lolium perenne (perennial ryegrass) (Eukaryotes > Plants > Monocots > Grass family)
Projected from a reference pathway through KEGG orthologs, so not all of it need apply to this organism.
Class: Metabolism > Lipid metabolism

Sphingosine biosynthesis (module M00099, complete in this genome)
1) Palmitoyl-CoA => 3-Dehydrosphinganine. Palmitoyl-CoA + L-Serine <=> 3-Dehydrosphinganine + CoA + CO2 (R01281, EC 2.3.1.50). Catalysed by serine palmitoyltransferase: 127296213, 127345493, 127346159.
2) 3-Dehydrosphinganine => Sphinganine. Sphinganine + NADP+ <=> 3-Dehydrosphinganine + NADPH + H+ (R02978, EC 1.1.1.102). Catalysed by 3-dehydrosphinganine reductase: 127306534.
3) Sphinganine => Dihydroceramide. Acyl-CoA + Sphinganine <=> CoA + Dihydroceramide (R06517, EC 2.3.1.291, 2.3.1.297). Catalysed by very-long-chain ceramide synthase: 127295695, 127301185, 127306302, 127326432; ceramide synthase: 127296125.
4) Dihydroceramide => N-Acylsphingosine. Dihydroceramide + 2 Ferrocytochrome b5 + Oxygen + 2 H+ <=> N-Acylsphingosine + 2 Ferricytochrome b5 + 2 H2O (R06519, EC 1.14.19.17). Catalysed by sphingolipid 4-desaturase/C4-monooxygenase: 127335701.
5) N-Acylsphingosine => Sphingosine. N-Acylsphingosine + H2O <=> Fatty acid + Sphingosine (R01494, EC 3.5.1.23). Catalysed by neutral ceramidase: 127343011.

Sphingosine degradation (module M00100, complete in this genome)
1) Sphingosine => Sphingosine 1-phosphate. Sphingosine + ATP <=> Sphingosine 1-phosphate + ADP (R01926, EC 2.7.1.91). Catalysed by sphingosine kinase: 127333076, 127344034.
2) Sphingosine 1-phosphate => Ethanolamine phosphate. Sphingosine 1-phosphate <=> Ethanolamine phosphate + Hexadecenal (R06516, EC 4.1.2.27). Catalysed by sphinganine-1-phosphate aldolase: 127334446.

Further reactions
  Dihydroceramide => Sphinganine. Dihydroceramide + H2O <=> Fatty acid + Sphinganine (R06518, EC 3.5.1.23). Catalysed by dihydroceramidase: 127293315; neutral ceramidase: 127343011.
  Sphinganine => Sphinganine 1-phosphate. ATP + Sphinganine <=> ADP + Sphinganine 1-phosphate (R02976, EC 2.7.1.91). Catalysed by sphingosine kinase: 127333076, 127344034.
  Sphinganine 1-phosphate => Ethanolamine phosphate. Sphinganine 1-phosphate <=> Ethanolamine phosphate + Hexadecanal (R02464, EC 4.1.2.27). Catalysed by sphinganine-1-phosphate aldolase: 127334446.
  Sphinganine => Phytosphingosine. Sphinganine + 2 Ferrocytochrome b5 + Oxygen + 2 H+ <=> Phytosphingosine + 2 Ferricytochrome b5 + H2O (R06525, EC 1.14.18.5). Catalysed by sphinganine C4-monooxygenase: 127306119, 127316057, 127317571, 127328424, 127338511, 127348807.
  Phytoceramide => Phytosphingosine. Phytoceramide + H2O <=> Fatty acid + Phytosphingosine (R06528, EC 3.5.1.23). Catalysed by neutral ceramidase: 127343011.
  Dihydroceramide => Phytoceramide. Dihydroceramide + 2 Ferrocytochrome b5 + Oxygen + 2 H+ <=> Phytoceramide + 2 Ferricytochrome b5 + H2O (R06526, EC 1.14.18.5). Catalysed by sphinganine C4-monooxygenase: 127306119, 127316057, 127317571, 127328424, 127338511, 127348807.
  N-Acylsphingosine => Ceramide 1-phosphate. ATP + N-Acylsphingosine <=> ADP + Ceramide 1-phosphate (R01495, EC 2.7.1.138). Catalysed by ceramide kinase: 127306816.
  Digalactosylceramide => Galactosylceramide. Digalactosylceramide + H2O <=> Galactosylceramide + D-Galactose (R04019, EC 3.2.1.22). Catalysed by alpha-galactosidase: 127301916, 127301976, 127301986, 127303726, 127322487, 127331507, 127333586.
  Sphingosine => N-Acylsphingosine. Acyl-CoA + Sphingosine <=> CoA + N-Acylsphingosine (R01496, EC 2.3.1.291, 2.3.1.297). Catalysed by very-long-chain ceramide synthase: 127295695, 127301185, 127306302, 127326432; ceramide synthase: 127296125.
  Glucosylceramide => N-Acylsphingosine. Glucosylceramide + H2O <=> D-Glucose + N-Acylsphingosine (R01498, EC 3.2.1.45). Catalysed by non-lysosomal glucosylceramidase: 127294018, 127300177, 127314242, 127314247, 127333498.
  Lactosylceramide => Glucosylceramide. Lactosylceramide + H2O <=> Glucosylceramide + D-Galactose (R03355, EC 3.2.1.23). Catalysed by beta-galactosidase: 127345818; beta-galactosidase: 127325058.
  Gangliotriaosylceramide-II3 sulfate => Lactosylceramide sulfate. Gangliotriaosylceramide-II3 sulfate + H2O <=> Lactosylceramide sulfate + N-Acetyl-D-galactosamine (R12963, EC 3.2.1.52). Catalysed by hexosaminidase: 127296465, 127313725, 127330069, 127335241, 127343226, 127345102.
  Globoside => alpha-D-Galactosyl-(1->4)-beta-D-galactosyl-(1->4)-beta-D-glucosyl-(1<->1)-ceramide. alpha-D-Galactosyl-(1->4)-beta-D-galactosyl-(1->4)-beta-D-glucosyl-(1<->1)-ceramide + N-Acetyl-D-galactosamine <=> Globoside + H2O (R04184, EC 3.2.1.52). Catalysed by hexosaminidase: 127296465, 127313725, 127330069, 127335241, 127343226, 127345102.
  alpha-D-Galactosyl-(1->4)-beta-D-galactosyl-(1->4)-beta-D-glucosyl-(1<->1)-ceramide => Lactosylceramide. alpha-D-Galactosyl-(1->4)-beta-D-galactosyl-(1->4)-beta-D-glucosyl-(1<->1)-ceramide + H2O <=> D-Galactose + Lactosylceramide (R03618, EC 3.2.1.22). Catalysed by alpha-galactosidase: 127301916, 127301976, 127301986, 127303726, 127322487, 127331507, 127333586.
  D-Galactosyl-N-acetyl-D-galactosaminyl-(N-acetylneuraminyl)-D-galactosyl-D-glucosylceramide => N-Acetyl-D-galactosaminyl-(N-acetylneuraminyl)-D-galactosyl-D-glucosylceramide. D-Galactosyl-N-acetyl-D-galactosaminyl-(N-acetylneuraminyl)-D-galactosyl-D-glucosylceramide + H2O <=> N-Acetyl-D-galactosaminyl-(N-acetylneuraminyl)-D-galactosyl-D-glucosylceramide + D-Galactose (R04633, EC 3.2.1.23). Catalysed by beta-galactosidase: 127325058.
  N-Acetyl-D-galactosaminyl-(N-acetylneuraminyl)-D-galactosyl-D-glucosylceramide => GM3. N-Acetyl-D-galactosaminyl-(N-acetylneuraminyl)-D-galactosyl-D-glucosylceramide + H2O <=> GM3 + N-Acetyl-D-galactosamine (R04586, EC 3.2.1.52). Catalysed by hexosaminidase: 127296465, 127313725, 127330069, 127335241, 127343226, 127345102.
  GA1 => GA2. GA1 + H2O <=> GA2 + D-Galactose (R05112, EC 3.2.1.23). Catalysed by beta-galactosidase: 127325058.
  GA2 => Lactosylceramide. GA2 + H2O <=> Lactosylceramide + N-Acetyl-D-galactosamine (R03492, EC 3.2.1.52). Catalysed by hexosaminidase: 127296465, 127313725, 127330069, 127335241, 127343226, 127345102.
  D-Glucosylsphingosine => Sphingosine. D-Glucosylsphingosine + H2O <=> D-Glucose + Sphingosine (R13178, EC 3.2.1.45). Catalysed by non-lysosomal glucosylceramidase: 127294018, 127300177, 127314242, 127314247, 127333498.

Other genes on the map
  127294543: uncharacterized protein [K12382]

Modules complete in this genome
  Sphingosine biosynthesis (M00099)
  Sphingosine degradation (M00100)
  Ceramide biosynthesis (M00094)
